FMN biosynthesis in Streptomyces nymphaeiformis

Class: Cofactor biosynthesis. Proteins placed by automatic annotation (unreviewed entries).

Sub-pathway: FMN from riboflavin (ATP route)
Step 1 of 1: riboflavin kinase (EC 2.7.1.26); FAD synthase (EC 2.7.7.2). Genes: GGE06_003602 (A0A7W7XC43)
  riboflavin + ATP = FMN + ADP + H(+) [RHEA:14357]
  FMN + ATP + H(+) = FAD + diphosphate [RHEA:17237]
